Gut microbiome atlas model msp_1482: Purine metabolism
Organism: unclassified Bacteroides (metagenomic species pangenome msp_1482)
57 reactions.
The model file names no subsystems; reactions are grouped by the subsystem or pathway that their identifiers have in BiGG, VMH, KEGG or MetaCyc, so a group may be only a fragment of its pathway.

1. ATP pyrophosphate-lyase (cyclizing), EC 4.6.1.1
   ATP => PPi + cAMP  (cytosol)

2. Adenosine 3',5'-phosphate 5'-nucleotidohydrolase, EC 3.1.4.17
   H2O + cAMP => AMP  (cytosol)

3. AMP phosphoribohydrolase, EC 3.2.2.4
   H2O + AMP <=> ribose-5-phosphate + Adenine  (cytosol)

4. AMP:pyrophosphate phosphoribosyltransferase, EC 2.4.2.7, 2.4.2.8
   PRPP + Adenine => PPi + AMP  (cytosol)

5. Adenosine:orthophosphate ribosyltransferase, EC 2.4.2.1
   Phosphate + H+ + Adenosine <=> Adenine + Ribose 1-phosphate  (cytosol)

6. Deoxyadenosine:orthophosphate ribosyltransferase, EC 2.4.2.1, 2.4.2.4
   Phosphate + H+ + Deoxyadenosine <=> Adenine + deoxyribose-1-phosphate  (cytosol)

7. Deoxyguanosine:orthophosphate ribosyltransferase, EC 2.4.2.1, 2.4.2.4
   Phosphate + H+ + Deoxyguanosine <=> Guanine + deoxyribose-1-phosphate  (cytosol)

8. GMP:pyrophosphate phosphoribosyltransferase, EC 2.4.2.7, 2.4.2.8, 2.4.2.22
   PRPP + Guanine => PPi + GMP  (cytosol)

9. ATP:(d)GMP phosphotransferase, EC 2.7.4.8
   ATP + GMP <=> ADP + GDP  (cytosol)

10. Guanosine 5'-monophosphate phosphohydrolase, EC 3.1.3.5, 3.1.3.5
   H2O + GMP => Phosphate + H+ + Guanosine  (cytosol)

11. guanosine:orthophosphate ribosyltransferase, EC 2.4.2.1, 2.4.2.15
   Phosphate + H+ + Guanosine <=> Guanine + Ribose 1-phosphate  (cytosol)

12. inosine:orthophosphate ribosyltransferase, EC 2.4.2.1, 2.4.2.15
   Phosphate + H+ + Inosine <=> HYXN + Ribose 1-phosphate  (cytosol)

13. IMP:pyrophosphate phosphoribosyltransferase, EC 2.4.2.8
   PRPP + HYXN => PPi + IMP  (cytosol)

14. Inosine 5'-monophosphate phosphohydrolase, EC 3.1.3.5, 3.1.3.5
   H2O + IMP => Phosphate + H+ + Inosine  (cytosol)

15. IMP 1,2-hydrolase (decyclizing), EC 3.5.4.10
   H2O + IMP <=> FAICAR  (cytosol)

16. IMP:NAD+ oxidoreductase, EC 1.1.1.205
   H2O + NAD + IMP <=> NADH + H+ + XMP  (cytosol)

17. Xanthosine-5'-phosphate:ammonia ligase (AMP-forming), EC 6.3.4.1, 6.3.5.2
   ATP + NH3 + XMP <=> PPi + AMP + H+ + GMP  (cytosol)

18. Xanthosine-5'-phosphate:L-glutamine amido-ligase (AMP-forming), EC 6.3.5.2
   H2O + ATP + L-Glutamine + XMP => PPi + AMP + L-Glutamate + H+ + GMP  (cytosol)

19. Xanthosine 5'-phosphate phosphohydrolase, EC 3.1.3.5, 3.1.3.5
   H2O + XMP => Phosphate + H+ + Xanthosine  (cytosol)

20. Xanthosine:orthophosphate ribosyltransferase, EC 2.4.2.1
   Phosphate + H+ + Xanthosine <=> XAN + Ribose 1-phosphate  (cytosol)

21. XMP:pyrophosphate phosphoribosyltransferase, EC 2.4.2.22, 2.4.2.8
   PRPP + XAN => PPi + XMP  (cytosol)

22. IMP:L-aspartate ligase (GDP-forming), EC 6.3.4.4
   GTP + L-Aspartate + IMP <=> Phosphate + GDP + 2 H+ + Adenylosuccinate  (cytosol)

23. N6-(1,2-Dicarboxyethyl)AMP AMP-lyase, EC 4.3.2.2
   Adenylosuccinate <=> AMP + Fumarate  (cytosol)

24. 1-(5'-Phosphoribosyl)-5-amino-4-(N-succinocarboxamide)-imidazole, EC 4.3.2.2
   SAICAR <=> Fumarate + AICAR  (cytosol)

25. 10-Formyltetrahydrofolate:5'-phosphoribosyl-5-amino-4-, EC 2.1.2.3
   10-Formyltetrahydrofolate + AICAR => Tetrahydrofolate + FAICAR  (cytosol)

26. Deoxyinosine:orthophosphate ribosyltransferase, EC 2.4.2.1, 2.4.2.4
   Phosphate + H+ + Deoxyinosine <=> HYXN + deoxyribose-1-phosphate  (cytosol)

27. Adenosine 5'-monophosphate phosphohydrolase, EC 3.1.3.5, 3.1.3.5
   H2O + AMP => Phosphate + H+ + Adenosine  (cytosol)

28. ATP:adenosine 5'-phosphotransferase, EC 2.7.1.20, 2.7.1.74
   ATP + Adenosine => ADP + AMP  (cytosol)

29. Guanosine 5'-triphosphate pyrophosphohydrolase, EC 3.6.1.8, 3.6.1.19
   H2O + GTP => PPi + GMP  (cytosol)

30. ATP:GTP 3'-pyrophosphotransferase, EC 2.7.6.5
   ATP + GTP => AMP + Guanosine 5'-triphosphate,3'-diphosphate  (cytosol)

31. Guanosine 3'-diphosphate 5'-triphosphate 5'-phosphohydrolase, EC 3.6.1.11, 3.6.1.40
   H2O + Guanosine 5'-triphosphate,3'-diphosphate => Phosphate + H+ + Guanosine 3',5'-bis(diphosphate)  (cytosol)

32. GTP:pyruvate O2-phosphotransferase, EC 2.7.1.40
   GDP + Phosphoenolpyruvate => Pyruvate + GTP  (cytosol)

33. GTP pyrophosphate-lyase (cyclizing), EC 4.6.1.1, 4.6.1.2
   GTP => PPi + cGMP  (cytosol)

34. ATP:sulfate adenylyltransferase, EC 2.7.7.4
   ATP + Sulfate + H+ => PPi + APS  (cytosol)

35. ATP:adenylylsulfate 3'-phosphotransferase, EC 2.7.1.25
   ATP + APS => ADP + 3-phosphoadenylylsulfate  (cytosol)

36. Inosine 5'-triphosphate pyrophosphohydrolase, EC 3.6.1.8, 3.6.1.19
   H2O + ITP => PPi + IMP  (cytosol)

37. ADPribose ribophosphohydrolase, EC 3.6.1.13
   H2O + ADPribose => AMP + ribose-5-phosphate  (cytosol)

38. 5-Phosphoribosylamine:pyrophosphate phosphoribosyltransferase, EC 2.4.2.14
   H2O + L-Glutamine + PRPP => PPi + L-Glutamate + 5-Phosphoribosylamine  (cytosol)

39. 5-Phospho-D-ribosylamine:glycine ligase (ADP-forming), EC 6.3.4.13
   ATP + Glycine + 5-Phosphoribosylamine => ADP + Phosphate + H+ + GAR  (cytosol)

40. XTP pyrophosphohydrolase, EC 3.6.1.19
   H2O + XTP => PPi + XMP  (cytosol)

41. 2'-Deoxyinosine-5'-triphosphate pyrophosphohydrolase, EC 3.6.1.19
   H2O + dITP => PPi + dIMP  (cytosol)

42. 2',3'-Cyclic AMP 3'-nucleotidohydrolase, EC 3.1.4.16
   H2O + 2',3'-Cyclic AMP => 3'-AMP  (cytosol)

43. 3'-Adenosine monophosphate phosphohydrolase, EC 3.1.3.6
   H2O + 3'-AMP => Phosphate + H+ + Adenosine  (cytosol)

44. 1-(5'-Phosphoribosyl)-5-amino-4-imidazolecarboxamide:pyrophosphate, EC 2.4.2.7
   PRPP + 5-Amino-4-imidazolecarboxyamide => PPi + AICAR  (cytosol)

45. 5'-Phosphoribosylformylglycinamide:L-glutamine amido-ligase, EC 6.3.5.3
   H2O + ATP + L-Glutamine + N-Formyl-GAR => ADP + Phosphate + L-Glutamate + H+ + 5'-Phosphoribosylformylglycinamidine  (cytosol)

46. 2-(Formamido)-N1-(5-phosphoribosyl)acetamidine cyclo-ligase, EC 6.3.3.1
   ATP + 5'-Phosphoribosylformylglycinamidine <=> ADP + Phosphate + H+ + AIR  (cytosol)

47. 1-(5-Phosphoribosyl)-5-amino-4-carboxyimidazole:L-aspartate ligase, EC 6.3.2.6
   ATP + L-Aspartate + 5'-Phosphoribosyl-4-carboxy-5-aminoimidazole => ADP + Phosphate + 2 H+ + SAICAR  (cytosol)

48. 2',3'-Cyclic GMP 3'-nucleotidohydrolase, EC 3.1.4.16
   H2O + 2',3'-Cyclic GMP => Gp  (cytosol)

49. Guanosine 3'-phosphate phosphohydrolase, EC 3.1.3.6
   H2O + Gp => Phosphate + H+ + Guanosine  (cytosol)

50. 5-Hydroxyisourate amidohydrolase, EC 3.5.2.17
   H2O + 5-Hydroxyisourate => H+ + 5-Hydroxy-2-oxo-4-ureido-2,5-dihydro-1H-imidazole-5-carboxylate  (cytosol)

51. Ribonucleotide reductase: GDP, EC 1.17.4.1
   GDP + trdrd => H2O + dGDP + trdox  (cytosol)

52. dATP:pyruvate O2-phosphotransferase, EC 2.7.1.40
   Phosphoenolpyruvate + dGDP => Pyruvate + dGTP  (cytosol)

53. 2'-Deoxyguanosine 5'-triphosphate pyrophosphohydrolase, EC 3.6.1.19
   H2O + dGTP => PPi + dGMP  (cytosol)

54. 2'-Deoxyguanosine 5'-monophosphate phosphohydrolase, EC 3.1.3.5, 3.1.3.5
   H2O + dGMP => Phosphate + H+ + Deoxyguanosine  (cytosol)

55. dGTP triphosphohydrolase, EC 3.1.5.1
   H+ + Deoxyguanosine + Triphosphate => H2O + dGTP  (cytosol)

56. ATP:(d)GMP phosphotransferase, EC 2.7.4.12, 2.7.4.8
   ATP + dGMP <=> ADP + dGDP  (cytosol)

57. Ribonucleotide reductase: GTP, EC 1.17.4.2
   GTP + trdrd => H2O + dGTP + trdox  (cytosol)